Organism: Danio rerio

Inferred computationally, by protein orthology, from the curated human pathway; names of forms and residue numbers follow that pathway's proteins.

Steps, following the curated links (steps without a link are placed after those that make their inputs):

1. IL34 dimerizes
Reaction: 2 IL34 => IL34 dimer
Takes place in: extracellular region
Where:
  IL34 dimer = complex of 2 IL34
References, PMID: 22483114, 20051473, 18467591, 22579672

2. IL34 dimer binds CSF1R
Reaction: CSF1R (csf1ra) [plasma membrane] + IL34 dimer [extracellular region] => CSF1R:IL34 dimer [plasma membrane]
Where:
  CSF1R:IL34 dimer = complex of CSF1R (csf1ra), IL34 dimer
References, PMID: 22483114, 23478061, 18467591, 22579672

3. IL34 binds CSF1
Reaction: csf1b + IL34 => IL34:CSF1
Takes place in: extracellular region
Where:
  IL34:CSF1 = complex of csf1b, IL34
References, PMID: 26095744
Leads to: step 4

4. IL34:CSF1 binds CSF1R
Reaction: CSF1R (csf1ra) [plasma membrane] + IL34:CSF1 [extracellular region] => IL34:CSF1:CSF1R [plasma membrane]
Where:
  IL34:CSF1:CSF1R = complex of CSF1R (csf1ra), IL34:CSF1
References, PMID: 26095744

5. TXLNA (IL14) binds syntaxin3
Reaction: stx3b [plasma membrane] + TXLNA [cytosol] => TXLNA:STX3 [plasma membrane]
Where:
  TXLNA:STX3 = complex of stx3b, TXLNA
References, PMID: 8327514, 17015757, 12558796

6. TXLNA (IL14) binds syntaxin4
Reaction: STX4 [plasma membrane] + TXLNA [cytosol] => TXLNA:STX4 [plasma membrane]
Where:
  TXLNA:STX4 = complex of STX4, TXLNA
References, PMID: 8327514, 17015757, 12558796

Genes (6): csf1b, csf1ra, il34, stx3b, stx4, txlna

Name of the pathway: Other interleukin signaling
Reactome R-DRE-449836; GO: cytokine-mediated signaling pathway (GO:0019221)

Part of: Signaling by Interleukins

References, PMID: 21377040